# Quorum sensing - Pseudomonas kielensis
KEGG pathway pkj02024
Organism: Pseudomonas kielensis (Prokaryotes > Bacteria > other Gammaproteobacteria > Pseudomonas)
Genes are placed on KEGG's reference pathway by orthology. The organism may not use every step.
Class: Cellular Processes > Cellular community - prokaryotes

Quorum sensing (QS) is a regulatory system that allows bacteria to share information about cell density and adjust gene expression accordingly. All QS bacteria produce and release chemical signal molecules called autoinducers (AIs) that increase in concentration as a function of cell density. The most commonly studied AIs belong to one of the following three categories: acylated homoserine lactones, also referred to as AI-1, used by Gram-negative bacteria; peptide signals, used by Gram-positive bacteria; and AI-2, used by both Gram-negative and Gram-positive bacteria. QS can be divided into at least 4 steps: production of AIs by the bacterial cell; release of AIs, either actively or passively, into the surrounding environment; recognition of AIs by specific receptors; and leading to changes in gene regulation once they exceed a threshold concentration. The processes controlled by QS include virulence, competence, conjugation, antibiotic production, motility, sporulation, and biofilm formation.

[Interactions and regulation (reference wiring, genes placed by orthology)]
Key: -> activation, -| inhibition, => induced expression, =| repressed expression, --- binding, -+- dissociation, ..> indirect effect, -/- lost interaction, ... state change.
Q1W70_18575 [qseC]/Q1W70_22005 [qseC] -> Q1W70_18570 [qseB]/Q1W70_22000 [qseB]; Q1W70_18080 [kdpE]/Q1W70_26945 [kdpE] (phosphorylation)
crp/Q1W70_09165 [crp] => zur

[Genes]
hfq (Q1W70_07645): RNA chaperone Hfq [K03666]
trpE (Q1W70_12925): anthranilate synthase component I [K01657; EC 4.1.3.27]
Q1W70_12935: aminodeoxychorismate/anthranilate synthase component II [K01658; EC 4.1.3.27]
Q1W70_18175: 3-deoxy-7-phosphoheptulonate synthase [K01626; EC 2.5.1.54]
Q1W70_18255: 3-deoxy-7-phosphoheptulonate synthase class II [K01626; EC 2.5.1.54]
Q1W70_26570: 3-deoxy-7-phosphoheptulonate synthase [K01626; EC 2.5.1.54]
Q1W70_18575: ATP-binding protein [K07645; EC 2.7.13.3]
Q1W70_22005: ATP-binding protein [K07645; EC 2.7.13.3]
Q1W70_18570: response regulator [K07666]
Q1W70_22000: response regulator [K07666]
Q1W70_18080: response regulator [K07667]
Q1W70_26945: response regulator [K07667]
Q1W70_05050: ABC transporter substrate-binding protein [K02055]
Q1W70_12895: ABC transporter substrate-binding protein [K02055]
Q1W70_15200: ABC transporter substrate-binding protein [K02055]
Q1W70_16185: ABC transporter substrate-binding protein [K02055]
Q1W70_17525: extracellular solute-binding protein [K02055]
Q1W70_23045: ABC transporter substrate-binding protein [K02055]
Q1W70_24035: ABC transporter substrate-binding protein [K02055]
Q1W70_05065: ABC transporter permease [K02053]
Q1W70_12905: ABC transporter permease [K02053]
Q1W70_15190: ABC transporter permease [K02053]
Q1W70_16195: ABC transporter permease [K02053]
Q1W70_17510: ABC transporter permease [K02053]
Q1W70_05060: ABC transporter permease [K02054]
Q1W70_12900: ABC transporter permease [K02054]
Q1W70_15195: ABC transporter permease [K02054]
Q1W70_16190: ABC transporter permease [K02054]
Q1W70_17515: ABC transporter permease subunit [K02054]
Q1W70_05055: ABC transporter ATP-binding protein [K02052]
Q1W70_12890: ABC transporter ATP-binding protein [K02052]
Q1W70_15205: ABC transporter ATP-binding protein [K02052]
Q1W70_16200: ABC transporter ATP-binding protein [K02052]
Q1W70_17505: ABC transporter ATP-binding protein [K02052]
Q1W70_04295: branched-chain amino acid ABC transporter substrate-binding protein [K01999]
Q1W70_07495: branched-chain amino acid ABC transporter substrate-binding protein [K01999]
Q1W70_21565: branched-chain amino acid ABC transporter substrate-binding protein [K01999]
Q1W70_26305: ABC transporter substrate-binding protein [K01999]
livH (Q1W70_04300): high-affinity branched-chain amino acid ABC transporter permease LivH [K01997]
Q1W70_07490: branched-chain amino acid ABC transporter permease LivH [K01997]
Q1W70_26300: branched-chain amino acid ABC transporter permease [K01997]
Q1W70_04305: high-affinity branched-chain amino acid ABC transporter permease LivM [K01998]
livM (Q1W70_07485): high-affinity branched-chain amino acid ABC transporter permease LivM [K01998]
Q1W70_26295: branched-chain amino acid ABC transporter permease [K01998]
livG (Q1W70_04310): high-affinity branched-chain amino acid ABC transporter ATP-binding protein LivG [K01995]
Q1W70_07480: ATP-binding cassette domain-containing protein [K01995]
Q1W70_26315: ABC transporter ATP-binding protein [K01995]
Q1W70_04315: ABC transporter ATP-binding protein [K01996]
Q1W70_07475: ABC transporter ATP-binding protein [K01996]
Q1W70_26310: ABC transporter ATP-binding protein [K01996]
Q1W70_02460: AMP-binding protein [K01897; EC 6.2.1.3]
fadD2 (Q1W70_16790): long-chain-fatty-acid--CoA ligase FadD2 [K01897; EC 6.2.1.3]
fadD1 (Q1W70_16795): long-chain-fatty-acid--CoA ligase FadD1 [K01897; EC 6.2.1.3]
Q1W70_09165: Crp/Fnr family transcriptional regulator [K10914]
crp (Q1W70_12955): cAMP-activated global transcriptional regulator CRP [K10914]
zur (Q1W70_09705): zinc uptake transcriptional repressor Zur [K09823]
ribA (Q1W70_13465): GTP cyclohydrolase II [K01497; EC 3.5.4.25]
ribD (Q1W70_13425): bifunctional diaminohydroxyphosphoribosylaminopyrimidine deaminase/5-amino-6-(5-phosphoribosylamino)uracil reductase RibD [K11752; EC 3.5.4.26, 1.1.1.193]
Q1W70_01225: DMT family transporter [K09936]
Q1W70_01230: DMT family transporter [K09936]
Q1W70_04050: DMT family transporter [K09936]
Q1W70_06990: DMT family transporter [K09936]
Q1W70_04200: AdeC/AdeK/OprM family multidrug efflux complex outer membrane factor [K18139]
Q1W70_05570: efflux transporter outer membrane subunit [K18139]
Q1W70_18825: efflux transporter outer membrane subunit [K18139]
Q1W70_22095: efflux transporter outer membrane subunit [K18139]
Q1W70_24135: efflux transporter outer membrane subunit [K18139]
Q1W70_20680: ABC transporter substrate-binding protein [K02035]
Q1W70_23955: ABC transporter substrate-binding protein [K02035]
Q1W70_20675: ABC transporter permease [K02033]
Q1W70_23950: ABC transporter permease [K02033]
Q1W70_20670: D,D-dipeptide ABC transporter permease [K02034]
Q1W70_23945: ABC transporter permease [K02034]
Q1W70_20665: ABC transporter ATP-binding protein [K02031]
Q1W70_23940: ABC transporter ATP-binding protein [K02031, K02032]
Q1W70_20660: ATP-binding cassette domain-containing protein [K02032]
yidC (Q1W70_10075): membrane protein insertase YidC [K03217]
secE (Q1W70_13085): preprotein translocase subunit SecE [K03073]
secG (Q1W70_06330): preprotein translocase subunit SecG [K03075]
secY (Q1W70_13250): preprotein translocase subunit SecY [K03076]
yajC (Q1W70_15490): preprotein translocase subunit YajC [K03210]
secA (Q1W70_16400): preprotein translocase subunit SecA [K03070; EC 7.4.2.8]
ftsY (Q1W70_11870): signal recognition particle-docking protein FtsY [K03110]
secB (Q1W70_08645): protein-export chaperone SecB [K03071]
ffh (Q1W70_05170): signal recognition particle protein [K03106; EC 3.6.5.4]

[Compounds on the reference map, across all species]
Oxygen; Orthophosphate; Sulfate; Succinate semialdehyde; 4-Aminobutanoate; L-Noradrenaline; L-Adrenaline; L-Fucose; N-Butyryl-L-homoserine lactone; N-(3-Oxooctanoyl)homoserine lactone; N-Heptanoylhomoserine lactone; N-(3-Hydroxy-7-cis-tetradecenoyl)homoserine lactone; 2-Heptyl-3-hydroxy-quinolone; AI-2; 3',5'-Cyclic diGMP; CAI-1; N-Acyl-L-homoserine lactone; cis-11-Methyl-2-dodecenoic acid; 2-Heptyl-4(1H)-quinolone; N-(4-Coumaroyl)-L-homoserine lactone; (4S)-4-Hydroxy-5-phosphooxypentane-2,3-dione; N-(3-Hydroxybutanoyl)-L-homoserine lactone; N-Hexanoyl-L-homoserine lactone; N-(3-Oxohexanoyl)-L-homoserine lactone; N-Octanoyl-L-homoserine lactone; N-3-Hydroxyoctanoyl-L-homoserine lactone; N-3-Oxo-dodecanoyl-L-homoserine lactone; cis-2-Dodecenoic acid; AIP-1; CSP; CSP; Blp; SHP2; SHP3; cCF10; iCF10; cAD1; iAD1; ComX pheromone; PhrA pentapeptide; PhrC pentapeptide; PhrE pentapeptide; PhrF pentapeptide; PhrG pentapeptide; PhrH pentapeptide; PhrK pentapeptide; NprX peptide; PapR peptide; AIP-2; AIP-3; AIP-4; AgrD peptide; AgrD1 peptide; GBAP; R-THMF

[Related pathways]
Flagellar assembly
